Citric acid cycle in Serratia fonticola GS2
Subsystem of AGORA2 Serratia fonticola GS2, a genome-scale metabolic model of Serratia fonticola GS2, version 2.01. It holds 21 reactions and 24 genes.

1. aconitase (half-reaction A, Citrate hydro-lyase), EC 4.2.1.3
   Citrate <=> cis-Aconitate + H2O  (cytosol)
   Genes: Serratia_fonticola_GS2__.RAST.CDS.5381 or (unknown gene and Serratia_fonticola_GS2__.RAST.CDS.3714)
   MetaNetX MNXR443

2. aconitase (half-reaction B, Isocitrate hydro-lyase), EC 4.2.1.3
   cis-Aconitate + H2O <=> Isocitrate  (cytosol)
   Genes: Serratia_fonticola_GS2__.RAST.CDS.5381 or (Serratia_fonticola_GS2__.RAST.CDS.3714 and unknown gene)
   MetaNetX MNXR30609

3. isocitrate dehydrogenase NAD irreversible
   Isocitrate + NAD+ => 2-Oxoglutarate + CO2 + NADH  (cytosol)

4. isocitrate dehydrogenase (NADP), EC 1.1.1.42
   Isocitrate + NADP+ <=> 2-Oxoglutarate + CO2 + NADPH  (cytosol)

5. 2-oxoglutarate dehydrogenase, EC 1.2.4.2
   2-Oxoglutarate + H+ + Thiamine diphosphate => 3-Carboxy-1-hydroxypropyl-ThPP + CO2  (cytosol)
   Genes: Serratia_fonticola_GS2__.RAST.CDS.2320
   MetaNetX MNXR70375

6. 3-Carboxy-1-hydroxypropyl-ThPP:lipoamide, EC 1.2.4.2
   3-Carboxy-1-hydroxypropyl-ThPP + lipoamide <=> S-Succinyldihydrolipoamide + Thiamine diphosphate  (cytosol)
   Genes: Serratia_fonticola_GS2__.RAST.CDS.2320
   MetaNetX MNXR79613

7. Isocitrate lyase, EC 4.1.3.1
   Isocitrate => glyoxylate + Succinate  (cytosol)
   Genes: Serratia_fonticola_GS2__.RAST.CDS.201 or Serratia_fonticola_GS2__.RAST.CDS.5847
   MetaNetX MNXR31733

8. succinate dehydrogenase, EC 1.3.5.2
   FAD + Succinate <=> FADH2 + Fumarate  (cytosol)
   Genes: Serratia_fonticola_GS2__.RAST.CDS.2316 or Serratia_fonticola_GS2__.RAST.CDS.2317 or ((Serratia_fonticola_GS2__.RAST.CDS.2318 or Serratia_fonticola_GS2__.RAST.CDS.1136) and (Serratia_fonticola_GS2__.RAST.CDS.1135 or Serratia_fonticola_GS2__.RAST.CDS.2319) and unknown gene) or Serratia_fonticola_GS2__.RAST.CDS.1133 or Serratia_fonticola_GS2__.RAST.CDS.1134
   MetaNetX MNXR82874

9. fumarate reductase, EC 1.3.99.1
   Fumarate + Menaquinol 8 => Menaquinone 8 + Succinate  (cytosol)
   Genes: (Serratia_fonticola_GS2__.RAST.CDS.1136 or Serratia_fonticola_GS2__.RAST.CDS.2318) or (Serratia_fonticola_GS2__.RAST.CDS.1133 and Serratia_fonticola_GS2__.RAST.CDS.2316 and Serratia_fonticola_GS2__.RAST.CDS.2317 and Serratia_fonticola_GS2__.RAST.CDS.1134 and unknown genes or ((Serratia_fonticola_GS2__.RAST.CDS.2319 or Serratia_fonticola_GS2__.RAST.CDS.1135) and (Serratia_fonticola_GS2__.RAST.CDS.1136 or Serratia_fonticola_GS2__.RAST.CDS.2318))
   MetaNetX MNXR26704

10. succinate dehydrogenase (irreversible), EC 1.3.5.2
   Ubiquinone-8 + Succinate => Fumarate + Ubiquinol-8  (cytosol)
   Genes: (Serratia_fonticola_GS2__.RAST.CDS.2318 or Serratia_fonticola_GS2__.RAST.CDS.1136) or (Serratia_fonticola_GS2__.RAST.CDS.2316 and Serratia_fonticola_GS2__.RAST.CDS.1133 and unknown genes and Serratia_fonticola_GS2__.RAST.CDS.1134 and Serratia_fonticola_GS2__.RAST.CDS.2317) or ((Serratia_fonticola_GS2__.RAST.CDS.2318 or Serratia_fonticola_GS2__.RAST.CDS.1136) and (Serratia_fonticola_GS2__.RAST.CDS.2319 or Serratia_fonticola_GS2__.RAST.CDS.1135))
   MetaNetX MNXR69008

11. fumarate reductase, EC 1.3.99.1
   2-Demethylmenaquinol 8 + Fumarate => 2-Demethylmenaquinone 8 + Succinate  (cytosol)
   Genes: (Serratia_fonticola_GS2__.RAST.CDS.2318 or Serratia_fonticola_GS2__.RAST.CDS.1136) or unknown genes and Serratia_fonticola_GS2__.RAST.CDS.1134 and Serratia_fonticola_GS2__.RAST.CDS.2317 and Serratia_fonticola_GS2__.RAST.CDS.2316 and Serratia_fonticola_GS2__.RAST.CDS.1133) or ((Serratia_fonticola_GS2__.RAST.CDS.2318 or Serratia_fonticola_GS2__.RAST.CDS.1136) and (Serratia_fonticola_GS2__.RAST.CDS.1135 or Serratia_fonticola_GS2__.RAST.CDS.2319))
   MetaNetX MNXR69006

12. succinyl-CoA synthetase (ADP-forming), EC 6.2.1.5
   ATP + CoA + Succinate <=> ADP + phosphate + Succinyl-CoA  (cytosol)
   Genes: Serratia_fonticola_GS2__.RAST.CDS.2322 and Serratia_fonticola_GS2__.RAST.CDS.2323
   MetaNetX MNXR4958

13. succinyl-CoA:enzyme N6-(dihydrolipoyl)lysine S-succinyltransferase, irreversible
   dihydrolipoamide + Succinyl-CoA => S-Succinyldihydrolipoamide + CoA  (cytosol)
   Genes: Serratia_fonticola_GS2__.RAST.CDS.2321

14. fumarate reductase, EC 1.3.99.1
   Fumarate + Ubiquinol-8 => Ubiquinone-8 + Succinate  (cytosol)

15. Fumarase, EC 4.2.1.2
   Fumarate + H2O <=> L-malate  (cytosol)
   Genes: Serratia_fonticola_GS2__.RAST.CDS.5397 or Serratia_fonticola_GS2__.RAST.CDS.3396
   Rhea 12463; KEGG R01082; MetaNetX MNXR99705

16. Malate Dehydrogenase, EC 1.1.1.299, 1.1.1.37
   L-malate + NAD+ <=> H+ + NADH + Oxaloacetate  (cytosol)
   Genes: Serratia_fonticola_GS2__.RAST.CDS.1200
   Rhea 21435; KEGG R00342; MetaNetX MNXR101439

17. Oxaloacetate synthase, reversible, EC 2.3.3.1, 2.3.3.3, 4.1.3.7
   Citrate + CoA + H+ <=> Acetyl-CoA + H2O + Oxaloacetate  (cytosol)
   Genes: Serratia_fonticola_GS2__.RAST.CDS.2315
   MetaNetX MNXR1298

18. phosphoenolpyruvate carboxykinase, EC 4.1.1.49
   ATP + Oxaloacetate => ADP + CO2 + Phosphoenolpyruvate  (cytosol)

19. malic enzyme (NAD), EC 1.1.1.38
   L-malate + NAD+ => CO2 + NADH + Pyruvate  (cytosol)
   Genes: Serratia_fonticola_GS2__.RAST.CDS.2577
   MetaNetX MNXR3470

20. Citrate Lyase, EC 4.1.3.6
   Citrate => Acetate + Oxaloacetate  (cytosol)
   Genes: Serratia_fonticola_GS2__.RAST.CDS.4244 or Serratia_fonticola_GS2__.RAST.CDS.4243 or Serratia_fonticola_GS2__.RAST.CDS.4245
   Rhea 10763; KEGG R00362; MetaNetX MNXR96731

21. succinate dehyrdogenase, EC 1.3.99.1
   FADH2 + Ubiquinone-8 <=> FAD + Ubiquinol-8  (cytosol)
   Genes: ((Serratia_fonticola_GS2__.RAST.CDS.1135 or Serratia_fonticola_GS2__.RAST.CDS.2319) and (Serratia_fonticola_GS2__.RAST.CDS.2318 or Serratia_fonticola_GS2__.RAST.CDS.1136)) or Serratia_fonticola_GS2__.RAST.CDS.2316 or Serratia_fonticola_GS2__.RAST.CDS.2317
   MetaNetX MNXR84240

Genes: Serratia_fonticola_GS2__.RAST.CDS.2320, Serratia_fonticola_GS2__.RAST.CDS.5381, Serratia_fonticola_GS2__.RAST.CDS.3714, Serratia_fonticola_GS2__.RAST.CDS.4244, Serratia_fonticola_GS2__.RAST.CDS.4243, Serratia_fonticola_GS2__.RAST.CDS.4245, Serratia_fonticola_GS2__.RAST.CDS.1136, Serratia_fonticola_GS2__.RAST.CDS.2318, Serratia_fonticola_GS2__.RAST.CDS.1133, Serratia_fonticola_GS2__.RAST.CDS.2316, Serratia_fonticola_GS2__.RAST.CDS.2317, Serratia_fonticola_GS2__.RAST.CDS.1134, Serratia_fonticola_GS2__.RAST.CDS.2319, Serratia_fonticola_GS2__.RAST.CDS.1135, Serratia_fonticola_GS2__.RAST.CDS.5397, Serratia_fonticola_GS2__.RAST.CDS.3396, Serratia_fonticola_GS2__.RAST.CDS.201, Serratia_fonticola_GS2__.RAST.CDS.5847, Serratia_fonticola_GS2__.RAST.CDS.1200, Serratia_fonticola_GS2__.RAST.CDS.2577, Serratia_fonticola_GS2__.RAST.CDS.2315, Serratia_fonticola_GS2__.RAST.CDS.2322, Serratia_fonticola_GS2__.RAST.CDS.2323, Serratia_fonticola_GS2__.RAST.CDS.2321